A KEGG organism pathway
Organism: Giardia lamblia (Eukaryotes > Protists > Metamonada > Diplomonads)
Derived from the reference map by orthology, which does not show that the pathway is active here.
Only part of this genome's gene assignments is listed here.

## Genes
* GL50803_007421: Casein kinase II beta chain [K03115]
* GL50803_0093671: Casein kinase II beta chain [K03115]
* GL50803_002400: putative Ribonuclease P protein subunit [K03538; EC 3.1.26.5]
* GL50803_0017449: putative RIO kinase 1 [K07178; EC 2.7.11.1]
* GL50803_0015869: GTP-binding nuclear protein RAN/TC4 [K07936]
* GL50803_008794: putative Nucleolar GAR1-like protein [K11128]
* GL50803_0024133: 5'-3' exoribonuclease 2 [K12619; EC 3.1.13.-]
* GL50803_0011287: Ribosomal protein L7Ae [K12845]
* GL50803_0014277: N-acetyltransferase-like protein [K14521; EC 2.3.1.-]
* GL50803_0012055: Elongation factor 2 [K14536; EC 3.6.5.-]
* GL50803_0089887: Nucleolar GTP-binding protein 2 [K14537]
* GL50803_0015867: GTP-binding protein [K14539; EC 3.6.1.-]
* GL50803_0010193: putative WD-repeat membrane protein [K14554]
* GL50803_0016264: WD40 repeat protein [K14556]
* GL50803_0011319: putative U3 small nucleolar ribonucleoprotein IMP3 [K14560]
* GL50803_005359: Nucleolar protein NOP5 [K14565]
* GL50803_008243: Utp14 protein [K14567]
* GL50803_005786: putative Ribosome biogenesis protein NEP1 [K14568; EC 2.1.1.260]
* GL50803_0017258: adenylate kinase [K18532; EC 2.7.4.3]

Name of this pathway: Ribosome biogenesis in eukaryotes - Giardia lamblia
KEGG pathway gla03008
Class: Genetic Information Processing > Translation

Ribosomes are the cellular factories responsible for making proteins. In eukaryotes, ribosome biogenesis involves the production and correct assembly of four rRNAs and about 80 ribosomal proteins. It requires hundreds of factors not present in the mature particle. In the absence of these proteins, ribosome biogenesis is stalled and cell growth is terminated even under optimal growth conditions. The primary pre-rRNA transcript is assembled into the 90S pre-ribosome, which contains both 40S and 60S assembly factors. Within this complex, the pre-rRNA is cleaved. pre-60S ribosomes are subjected to several sequential processing steps in the nucleoplasm involving numerous assembly intermediates before it is exported to the cytoplasm and matured into the 60S ribosomal subunit. The pre-40S ribosome is matured to the small ribosomal subunit in the cytoplasm by cleavage.
